3,4-dihydroxybenzoate biosynthesis in Paraphoma chrysanthemicola

Class: Aromatic compound metabolism. Proteins placed by automatic annotation (unreviewed entries).

Sub-pathway: 3,4-dihydroxybenzoate from 3-dehydroquinate
Step 1 of 2: 3-dehydroquinate dehydratase (EC 4.2.1.10). Genes: qutE (FB567DRAFT_64312, A0A8K0VX24)
  3-dehydroquinate = 3-dehydroshikimate + H2O [RHEA:21096]
